# Virion - Ebolavirus, Lyssavirus and Morbillivirus - Cyprinus carpio (common carp)
KEGG pathway ccar03265
Organism: Cyprinus carpio (common carp) (Eukaryotes > Animals > Fishes > Cypriniformes)
Genes are placed on KEGG's reference pathway by orthology. The organism may not use every step.
Class: Genetic Information Processing > Information processing in viruses

[Genes]
  109051318: tumor necrosis factor receptor superfamily member 16-like [K02583]
  109051326: tumor necrosis factor receptor superfamily member 16-like isoform X1 [K02583]
  109059783: tumor necrosis factor receptor superfamily member 16-like isoform X1 [K02583]
  109063190: tumor necrosis factor receptor superfamily member 16-like [K02583]
  109063194: tumor necrosis factor receptor superfamily member 16-like [K02583]
  122146968: tumor necrosis factor receptor superfamily member 16-like [K02583]
  chrna1 (109073960): acetylcholine receptor subunit alpha [K04803]
  109073961: acetylcholine receptor subunit alpha-like [K04803]
  109045661: LOW QUALITY PROTEIN: neural cell adhesion molecule 1-like [K06491]
  109046298: neural cell adhesion molecule 1-like [K06491]
  ncam1 (109050341): neural cell adhesion molecule 1 [K06491]
  109068543: neural cell adhesion molecule 2-like [K06491]
  109069688: neural cell adhesion molecule 1-B-like [K06491]
  ncam2b (109086885): neural cell adhesion molecule 2 isoform X1 [K06491]
  109093779: neural cell adhesion molecule 2-like [K06491]
  109067796: CD209 antigen-like protein E [K06563]
  109060792: poliovirus receptor-related 4 [K06593]
  nectin4b (109063444): poliovirus receptor-related 4 [K06593]
  109065194: poliovirus receptor-related 4 [K06593]
  nectin4a (109093675): nectin-4 isoform X1 [K06593]
